Phagosome - Nestor notabilis (Kea)
KEGG pathway nnt04145
Organism: Nestor notabilis (Kea) (Eukaryotes > Animals > Birds > Psittaciformes)
The steps and any description are KEGG's general ones. This genome's genes are matched to them by orthology.
Class: Cellular Processes > Transport and catabolism

Phagocytosis is the process of taking in relatively large particles by a cell, and is a central mechanism in the tissue remodeling, inflammation, and defense against infectious agents. A phagosome is formed when the specific receptors on the phagocyte surface recognize ligands on the particle surface. After formation, nascent phagosomes progressively acquire digestive characteristics. This maturation of phagosomes involves regulated interaction with the other membrane organelles, including recycling endosomes, late endosomes and lysosomes. The fusion of phagosomes and lysosomes releases toxic products that kill most bacteria and degrade them into fragments. However, some bacteria have strategies to escape the bactericidal mechanisms associated with phagocytosis and survive within host phagocytes.

[Interactions and regulation (reference wiring, genes placed by orthology)]
- The complex of EEA1 + RAB5A/RAB5C binds PIK3C3.
- The complex of DYNC1H1 group (DYNC1H1, DYNC1I2, DYNC1LI1, DYNC1LI2, 104409865 [DYNC1I]) + RAB7A/RAB7B + RILP binds the complex of TUBAL3 group (TUBAL3, 104401058 [TUBA], 104402183 [TUBA], 104402339 [TUBA], 104408311 [TUBA]) + TUBB1/TUBB6/104403243 [TUBB].
- TUBAL3 group binds TUBB1/TUBB6/104403243 [TUBB].

[Genes]
- VPS11 (104399045): vacuolar protein sorting-associated protein 11 homolog [K20179]
- DCTN4 (104399183): dynactin subunit 4 isoform X1 [K10426]
- CALR3 (104399203): calreticulin-3 [K08057]
- 104399255: toll-like receptor 6 [K05398]
- ATP6V1H (104399409): V-type proton ATPase subunit H [K02144]
- PIK3C3 (104399438): phosphatidylinositol 3-kinase catalytic subunit type 3 [K00914; EC 2.7.1.137]
- PIK3CB (104399557): phosphatidylinositol 4,5-bisphosphate 3-kinase catalytic subunit beta isoform isoform X1 [K00922; EC 2.7.1.153]
- DCTN3 (104399563): dynactin subunit 3 [K10425]
- ITGB5 (104399570): integrin beta-5 [K06588]
- ATP6V0A1 (104399687): V-type proton ATPase 116 kDa subunit a isoform 1 [K02154]
- CTSD (104399765): cathepsin D [K01379; EC 3.4.23.5]
- 104399808: vacuolar fusion protein CCZ1 homolog [K27045]
- 104399828: vesicle-associated membrane protein 2-like [K13504]
- CANX (104399922): calnexin isoform X1 [K08054]
- ITGAV (104400010): integrin alpha-V [K06487]
- LAMP1 (104400079): lysosome-associated membrane glycoprotein 1 [K06528]
- STX18 (104400125): syntaxin-18 [K08492]
- THBS1 (104400129): thrombospondin-1 [K16857]
- STX12 (104400314): syntaxin-12 [K13813]
- DYNLRB1 (104400335): dynein light chain roadblock-type 1 [K10419]
- DYNC1LI1 (104400377): cytoplasmic dynein 1 light intermediate chain 1 [K10416]
- MON1A (104400382): vacuolar fusion protein MON1 homolog A isoform X1 [K20195]
- CD36 (104400412): platelet glycoprotein 4 isoform X1 [K06259]
- 104400489: vesicle-associated membrane protein 3-like [K13505]
- 104400510: cathepsin L1 [K01365; EC 3.4.22.15]
- 104400538: integrin beta-1-like [K05719]
- DCTN6 (104400723): dynactin subunit 6 [K10428]
- SNAP23 (104400756): synaptosomal-associated protein 23 isoform X1 [K08508]
- ATP6V0A2 (104400760): V-type proton ATPase 116 kDa subunit a isoform 2 [K02154]
- RAB7A (104400769): ras-related protein Rab-7a [K07897; EC 3.6.5.2]
- DYNLT1 (104400817): dynein light chain Tctex-type 1 [K10420]
- 104400851: ras-related C3 botulinum toxin substrate 1-like [K04392]
- PIK3R4 (104400885): phosphoinositide 3-kinase regulatory subunit 4 [K08333; EC 2.7.11.1]
- RAB5A (104400940): ras-related protein Rab-5A isoform X1 [K07887]
- 104401036: actin, cytoplasmic 1 isoform X1 [K05692]
- 104401058: tubulin alpha-3 chain isoform X1 [K07374]
- ATP6V1A (104401093): V-type proton ATPase catalytic subunit A [K02145; EC 7.1.2.2]
- 104401127: dynein light chain 1, cytoplasmic-like [K10418]
- 104401143: dynein light chain 1, cytoplasmic [K10418]
- TLR2 (104401150): toll-like receptor 2 [K10159]
- ATP6V0C (104401215): V-type proton ATPase 16 kDa proteolipid subunit [K02155]
- SEC61B (104401220): protein transport protein Sec61 subunit beta [K09481]
- GABARAPL2 (104401392): gamma-aminobutyric acid receptor-associated protein-like 2 [K08341]
- TIMD4 (104401445): T-cell immunoglobulin and mucin domain-containing protein 4 [K26936]
- ATP6V0A4 (104401671): V-type proton ATPase 116 kDa subunit a isoform 4 [K02154]
- 104401858: microtubule-associated proteins 1A/1B light chain 3B [K10435]
- HGS (104401879): hepatocyte growth factor-regulated tyrosine kinase substrate [K12182]
- 104402183: tubulin alpha-8 chain [K07374]
- 104402339: tubulin alpha-1B chain-like [K07374]
- VPS18 (104402369): vacuolar protein sorting-associated protein 18 homolog [K20181]
- ATP6V1G1 (104402393): V-type proton ATPase subunit G 1 [K02152]
- DYNC1LI2 (104402481): cytoplasmic dynein 1 light intermediate chain 2 [K10416]
- BECN1 (104402619): beclin-1 [K08334]
- 104402868: hepatic lectin-like [K06563]
- M6PR (104403155): cation-dependent mannose-6-phosphate receptor [K10089]
- 104403243: tubulin beta-4B chain [K07375]
- 104403482: oxysterol-binding protein-related protein 1-like [K20174]
- PIK3R3 (104403579): phosphatidylinositol 3-kinase regulatory subunit gamma [K02649]
- RAB27A (104403655): ras-related protein Rab-27A [K07885]
- OSBPL2 (104403961): oxysterol-binding protein-related protein 2 isoform X1 [K20174]
- 104404236: LOW QUALITY PROTEIN: thrombospondin-3-like [K04659]
- ACTR10 (104404243): actin-related protein 10 [K16576]
- CYBB (104404248): cytochrome b-245 heavy chain [K21421; EC 1.-.-.-]
- SEC22B (104404308): vesicle-trafficking protein SEC22b [K08517]
- PIK3CD (104404492): phosphatidylinositol 4,5-bisphosphate 3-kinase catalytic subunit delta isoform [K00922; EC 2.7.1.153]
- HVCN1 (104404581): voltage-gated hydrogen channel 1 [K22644]
- NOS1 (104404829): nitric oxide synthase, brain isoform X1 [K13240; EC 1.14.13.39]
- THBS4 (104405064): thrombospondin-4 [K04659]
- 104405382: lysozyme C-like [K13915; EC 3.2.1.17]
- ITGB2 (104405561): integrin beta-2 [K06464]
- NCF1 (104405657): neutrophil cytosol factor 1 [K08011]
- TUBB1 (104405736): tubulin beta-1 chain isoform X1 [K07375]
- 104405778: actin, cytoplasmic type 5-like isoform X1 [K05692]
- ALPL (104405840): alkaline phosphatase, tissue-nonspecific isozyme [K01077; EC 3.1.3.1]
- 104405857: microtubule-associated proteins 1A/1B light chain 3C-like [K10435]
- TLR4 (104405963): toll-like receptor 4 [K10160]
- 104405987: bactericidal permeability-increasing protein-like [K25374]
- ATP6V1G3 (104406174): V-type proton ATPase subunit G 3 [K02152]
- DYNC2LI1 (104406179): cytoplasmic dynein 2 light intermediate chain 1 [K10417]
- 104406385: V-type proton ATPase subunit d 2 [K02146]
- COLEC12 (104406387): collectin-12 [K10062]
- RUBCN (104406422): run domain Beclin-1 interacting and cysteine-rich containing protein [K19330]
- 104406923: LOW QUALITY PROTEIN: class I histocompatibility antigen, F10 alpha chain-like [K06751]
- PIKFYVE (104406940): 1-phosphatidylinositol 3-phosphate 5-kinase [K00921; EC 2.7.1.150]
- MARCO (104407103): macrophage receptor MARCO [K13884]
- 104407111: LOW QUALITY PROTEIN: myeloperoxidase-like [K10789; EC 1.11.2.2]
- VPS41 (104407185): vacuolar protein sorting-associated protein 41 homolog isoform X1 [K20184]
- ALPI (104407200): intestinal-type alkaline phosphatase [K01077; EC 3.1.3.1]
- 104407202: LOW QUALITY PROTEIN: intestinal-type alkaline phosphatase-like [K01077; EC 3.1.3.1]
- NCF4 (104407403): neutrophil cytosol factor 4 [K08012]
- 104407499: LOW QUALITY PROTEIN: serum albumin-like [K16141]
- NCF2 (104407536): neutrophil cytosol factor 2 [K08010]
- ATP6V1B2 (104407705): V-type proton ATPase subunit B, brain isoform [K02147]
- DYNLT3 (104407921): dynein light chain Tctex-type 3 [K10420]
- DNM1 (104408284): dynamin-1 [K01528; EC 3.6.5.5]
- 104408311: LOW QUALITY PROTEIN: tubulin alpha-1C chain-like [K07374]
- TUBAL3 (104408312): tubulin alpha chain-like 3 [K07374]
- DCTN5 (104408329): dynactin subunit 5 [K10427]
- ATP6V0E1 (104408395): V-type proton ATPase subunit e 1 [K02153]
- PIK3CA (104408510): LOW QUALITY PROTEIN: phosphatidylinositol 4,5-bisphosphate 3-kinase catalytic subunit alpha isoform [K00922; EC 2.7.1.153]
- MAP1LC3A (104408622): microtubule-associated proteins 1A/1B light chain 3A [K10435]
- STX7 (104408748): syntaxin-7 [K08488]
- VPS39 (104408795): vam6/Vps39-like protein [K20183]
- 104408863: UV radiation resistance-associated gene protein-like [K21249]
- COMP (104408884): cartilage oligomeric matrix protein [K04659]
- TUBB6 (104408966): tubulin beta-6 chain [K07375]
- ATP6V1C1 (104409045): V-type proton ATPase subunit C 1 isoform X1 [K02148]
- ATG5 (104409204): autophagy protein 5 isoform X1 [K08339]
- THBS2 (104409358): thrombospondin-2 [K04659]
- CTSS (104409361): cathepsin S isoform X1 [K01368; EC 3.4.22.27]
- CTSK (104409362): cathepsin K [K01371; EC 3.4.22.38]
- ATG16L1 (104409431): autophagy-related protein 16-1 isoform X1 [K17890]
- COLEC11 (104409470): collectin-11 isoform X1 [K10066]
- ATG7 (104409570): ubiquitin-like modifier-activating enzyme ATG7 [K08337]
- CFTR (104409589): cystic fibrosis transmembrane conductance regulator [K05031; EC 5.6.1.6]
- ATG4A (104409766): cysteine protease ATG4A [K08342; EC 3.4.22.-]
- 104409865: cytoplasmic dynein 1 intermediate chain 1 [K10415]
- RAB5C (104410000): ras-related protein Rab-5C isoform X1 [K07889]
- ATG3 (104410133): ubiquitin-like-conjugating enzyme ATG3 [K08343]
- ATP6V1C2 (104410207): V-type proton ATPase subunit C 2 [K02148]
- 104410319: LOW QUALITY PROTEIN: ficolin-2-like [K10104]
- ITGA2 (104410325): integrin alpha-2 [K06481]
- DYNC1I2 (104410515): cytoplasmic dynein 1 intermediate chain 2 isoform X1 [K10415]
- SEC61G (104410602): protein transport protein Sec61 subunit gamma [K07342]
- SCARB1 (104410689): scavenger receptor class B member 1 [K13885]
- 104410743: protein transport protein Sec61 subunit alpha isoform 1 [K10956]
- RAB7B (104410804): ras-related protein Rab-7b [K07898]
- PIK3R1 (104410866): phosphatidylinositol 3-kinase regulatory subunit alpha isoform X1 [K02649]
- ITGB3 (104410905): integrin beta-3 [K06493]
- ATP6AP1 (104410999): V-type proton ATPase subunit S1 [K03662]
- GAPVD1 (104411272): GTPase-activating protein and VPS9 domain-containing protein 1 isoform X1 [K27566]
- EEA1 (104411289): early endosome antigen 1 [K12478]
- VPS33A (104411307): vacuolar protein sorting-associated protein 33A [K20182]
- MRC1 (104411333): macrophage mannose receptor 1 [K06560]
- 104411334: macrophage mannose receptor 1-like [K06560]
- 104411335: macrophage mannose receptor 1-like [K06560]
- 104411336: LOW QUALITY PROTEIN: macrophage mannose receptor 1-like [K06560]
- 104411337: macrophage mannose receptor 1-like [K06560]
- 104411346: pulmonary surfactant-associated protein A-like [K10067]
- 104411347: pulmonary surfactant-associated protein A-like [K10067]
- 104411348: LOW QUALITY PROTEIN: mannose-binding protein C-like [K03991]
- DYNC1H1 (104411564): cytoplasmic dynein 1 heavy chain 1 [K10413]
- 104411587: dynein light chain 2, cytoplasmic [K10418]
- 104411865: gamma-aminobutyric acid receptor-associated protein-like 1 [K08341]
- DYNLRB2 (104411991): dynein light chain roadblock-type 2 [K10419]
- ATG4B (104412074): cysteine protease ATG4B [K08342; EC 3.4.22.-]
- ATP6V1D (104412111): V-type proton ATPase subunit D [K02149]
- ATP6V0D1 (104412119): V-type proton ATPase subunit d 1 [K02146]
- MMP9 (104412147): LOW QUALITY PROTEIN: matrix metalloproteinase-9 [K01403; EC 3.4.24.35]
- ATP6V1E1 (104412189): V-type proton ATPase subunit E 1 isoform X1 [K02150]
- LAMP2 (104412202): lysosome-associated membrane glycoprotein 2 [K06528]
- RAC2 (104412405): ras-related C3 botulinum toxin substrate 2 [K07860]
- DCTN2 (104412504): LOW QUALITY PROTEIN: dynactin subunit 2 [K10424]
- ACTR1A (104412605): alpha-centractin [K16575]
- CTSB (104412631): cathepsin B [K01363; EC 3.4.22.1]
- ATG4C (104412653): cysteine protease ATG4C [K08342; EC 3.4.22.-]
- 104412796: dynamin-2 [K23484; EC 3.6.5.5]
- 104413100: microtubule-associated proteins 1A/1B light chain 3C-like [K10435]
- C3 (104413102): complement C3 [K03990]
- OSBPL1A (104413119): oxysterol-binding protein-related protein 1 isoform X1 [K20174]
- 104413180: LOW QUALITY PROTEIN: phosphatidylinositol 3-kinase regulatory subunit beta-like [K02649]
- MRC2 (104413202): C-type mannose receptor 2 [K06560]
- RILP (104413246): rab-interacting lysosomal protein [K13883]
- VAMP7 (104413393): vesicle-associated membrane protein 7 isoform X1 [K08515]
- RABGEF1 (104413423): rab5 GDP/GTP exchange factor isoform X1 [K20131]
- SYK (104413459): LOW QUALITY PROTEIN: tyrosine-protein kinase SYK [K05855; EC 2.7.10.2]
- ATP6V0B (104413539): V-type proton ATPase 21 kDa proteolipid subunit [K03661]
- DNM3 (104413593): dynamin-3 [K01528; EC 3.6.5.5]

[Compounds on the reference map, across all species]
1-Phosphatidyl-1D-myo-inositol 3-phosphate

[Related pathways]
- Lysosome biogenesis; Endocytosis; Efferocytosis; Toll-like receptor signaling pathway
